# Protein homeostasis > ubiquitin-proteasome system > ubiquitin-fold protein conjugation > ubiquitin conjugation (ubiquitylation) > polyubiquitination > Ubc13-Uev1 conjugating E2 complex

Organism: Trifolium pratense
Source: MapMan bin assignment (PLAZA 5.0)

Protein homeostasis > ubiquitin-proteasome system > ubiquitin-fold protein conjugation > ubiquitin conjugation (ubiquitylation) > polyubiquitination > Ubc13-Uev1 conjugating E2 complex > component Ubc13 (1):
- TPR.G14469

Protein homeostasis > ubiquitin-proteasome system > ubiquitin-fold protein conjugation > ubiquitin conjugation (ubiquitylation) > polyubiquitination > Ubc13-Uev1 conjugating E2 complex > component Uev1 (2):
- TPR.G8741
- TPR.G21159

Identifier: 19.2.2.1.5.1
Parent bin: Protein homeostasis > ubiquitin-proteasome system > ubiquitin-fold protein conjugation > ubiquitin conjugation (ubiquitylation) > polyubiquitination
Child terms with annotated genes: Protein homeostasis > ubiquitin-proteasome system > ubiquitin-fold protein conjugation > ubiquitin conjugation (ubiquitylation) > polyubiquitination > Ubc13-Uev1 conjugating E2 complex > component Ubc13 (1); Protein homeostasis > ubiquitin-proteasome system > ubiquitin-fold protein conjugation > ubiquitin conjugation (ubiquitylation) > polyubiquitination > Ubc13-Uev1 conjugating E2 complex > component Uev1 (2)
